Organism: Flavobacterium gillisiae. Proteins placed by automatic annotation (unreviewed entries).

Member: phosphatidylglycerol--prolipoprotein diacylglyceryl transferase (EC 2.5.1.145). Genes: lgt (SAMN05443667_101655, A0A1H3XVT0), lgt (SAMN05443667_104233, A0A1H4B881)
  L-cysteinyl-[prolipoprotein] + a 1,2-diacyl-sn-glycero-3-phospho-(1'-sn-glycerol) = an S-1,2-diacyl-sn-glyceryl-L-cysteinyl-[prolipoprotein] + sn-glycerol 1-phosphate + H(+) [RHEA:56712]

Pathway: lipoprotein biosynthesis (diacylglyceryl transfer) (protein modification) in Flavobacterium gillisiae.
